Organism: Actinomadura madurae. Proteins placed by automatic annotation (unreviewed entries).

Sub-pathway: FAD from FMN
Step 1 of 1: FAD synthase (EC 2.7.7.2); riboflavin kinase (EC 2.7.1.26). Genes: SAMN04489713_101280 (A0A1I4WDH2)
  FMN + ATP + H(+) = FAD + diphosphate [RHEA:17237]
  riboflavin + ATP = FMN + ADP + H(+) [RHEA:14357]

Pathway: FAD biosynthesis (cofactor biosynthesis) in Actinomadura madurae.
